CTP biosynthesis via de novo pathway in Sphaerisporangium rubeum

Class: Pyrimidine metabolism. Proteins placed by automatic annotation (unreviewed entries).

Sub-pathway: UDP from UMP (UMPK route)
Step 1 of 1: UMP kinase (EC 2.7.4.22). Genes: pyrH (BJ992_001832, A0A7X0M716)
  UMP + ATP = UDP + ADP [RHEA:24400]

Sub-pathway: CTP from UDP
Step 2 of 2: CTP synthase (glutamine hydrolyzing) (EC 6.3.4.2). Genes: pyrG (BJ992_003869, A0A7X0M747)
  UTP + L-glutamine + ATP + H2O = CTP + L-glutamate + ADP + phosphate + 2 H(+) [RHEA:26426]
  L-glutamine + H2O = L-glutamate + NH4(+) [RHEA:15889]
  UTP + NH4(+) + ATP = CTP + ADP + phosphate + 2 H(+) [RHEA:16597]
